nitric oxide biosynthesis II (mammals)

Organism: Oryza meridionalis
Source: OmeridionalisCyc enzyme list, placed on PMN pathways by enzyme name (computationally predicted pathway/genome database)

Identifier: PWY-4983
Synonyms: L-citrulline-NO cycle; L-citrulline-nitric oxide cycle
Pathway class: L-arginine Degradation; Nitric Oxide Biosynthesis; L-arginine Biosynthesis
Evidence in the reference record: computational

Summary (from the reference record of this pathway):
General background: The metabolism of L-arginine comprises various pathways that overlap and interconnect with each other such as the arginine biosynthesis II (acetyl cycle), urea cycle and the citrulline-nitric oxide cycle (this pathway). Nitric oxide (NO), the main product of this cycle, has been established for some time as a unique type of biological messenger in animal cells [PMID 17513437]. Moreover, also plants have been shown to produce NO in a variety of biochemical and chemical processes. NO has been reported to play an important role in signal transduction pathways and is included in such vital physiological responses as modulation of hormonal, wounding and defense responses, and regulation of cell death [PMID 11286923] [PMID 15231269]. About the pathway: The biosynthesis of NO in both plants and animals is primarily catalyzed by nitric oxide synthase (NOS). The debate whether or not NOS exists and operates in plants is ongoing. However, a nitric oxide synthase (AtNOS1) producing NO while converting L-arginine to citrulline has been identified and partially characterized in Arabidopsis thaliana [PMID 14526079]. Nevertheless, the controversies about the enzyme [PMID 17030145] demands further investigation to shed light on biosynthesis and regulation of NO production in plants. Argininosuccinate synthetase (ASS, EC 6.3.4.5) catalyses the condensation of citrulline and aspartate to form argininosuccinate, the immediate precursor of arginine. This enzyme has not yet been identified in Arabidopsis thaliana but the presence of argininosuccinate in Arabidopsis substantiates the existence of the reaction. The final step, the reversible conversion of argininosuccinate to arginate and fumarate catalyzed by the argininosuccinate lyase has been demonstrated in Arabidopsis; the enzyme was partially purified and characterized from Arabidopsis leaves [PMID 17651442]. This enzyme, together with argininosuccinate synthetase is also constituent of the arginine biosynthesis and the urea cycle indicating the complex regulation of these pathways in plants.

Reaction steps:
1. 2 L-arginine + 3 NADPH + H+ + 4 dioxygen => 2 L-citrulline + 2 nitric oxide + 3 NADP+ + 4 H2O (EC 1.14.13.39; NITRIC-OXIDE-SYNTHASE-RXN)
   enzyme: nitric oxide synthase, encoded by OMERI02G09220, OMERI09G05980
   follows step 3
2. L-aspartate + L-citrulline + ATP => H+ + L-arginino-succinate + diphosphate + AMP (EC 6.3.4.5; ARGSUCCINSYN-RXN)
   enzyme: argininosuccinate synthase, encoded by OMERI12G04380
3. L-arginino-succinate => L-arginine + fumarate (EC 4.3.2.1; ARGSUCCINLYA-RXN)
   enzyme: argininosuccinate lyase, encoded by OMERI03G36170

Genes (4): OMERI02G09220, OMERI09G05980, OMERI12G04380, OMERI03G36170
